Organism: Cyclobacterium xiamenense. Proteins placed by automatic annotation (unreviewed entries).

Member: tRNA (guanine(46)-N(7))-methyltransferase (EC 2.1.1.33). Genes: trmB (SAMN05192553_101763, A0A1H6UP33)
  guanosine(46) in tRNA + S-adenosyl-L-methionine = N(7)-methylguanosine(46) in tRNA + S-adenosyl-L-homocysteine [RHEA:42708]

Pathway: N(7)-methylguanine-tRNA biosynthesis (trna modification) in Cyclobacterium xiamenense.
